Transport in Desulfotomaculum ferrireducens GSS09
Subsystem of EMBL GEMs Desulfotomaculum ferrireducens GSS09, a genome-scale metabolic model of Desulfotomaculum ferrireducens GSS09. It holds 57 reactions and 50 genes.
The model file names no subsystems; reactions are grouped by the subsystem or pathway that their identifiers have in BiGG, VMH, KEGG or MetaCyc, so a group may be only a fragment of its pathway.

reaction | equation | compartment | EC | gene rule | PMID
2 Phosphoglycolate transport inout via proton symport | H+ [extracellular space] + 2-Phosphoglycolate [extracellular space] <=> 2-Phosphoglycolate [cytosol] + H+ [cytosol] | several | - | - | -
4 aminobenzoate extracellular to cytosol | 4-Aminobenzoate [extracellular space] <=> 4-Aminobenzoate [cytosol] | several | - | - | -
Acetoin transport via ABC system | ATP [cytosol] + H2O [cytosol] + R Acetoin [extracellular space] => ADP [cytosol] + H+ [cytosol] + Phosphate [cytosol] + R Acetoin [cytosol] | several | - | - | -
L-alanine transport via ABC system | ATP [cytosol] + H2O [cytosol] + L-Alanine [extracellular space] => ADP [cytosol] + L-Alanine [cytosol] + H+ [cytosol] + Phosphate [cytosol] | several | - | WP_077715239.1 and WP_077715240.1 and WP_077715241.1 and WP_077715242.1 and WP_077715243.1 | -
L-arabinose transport via proton symport | L-Arabinose [extracellular space] + H+ [extracellular space] <=> L-Arabinose [cytosol] + H+ [cytosol] | several | - | WP_077713108.1 | -
Calcium efflux  via ABC system | ATP [cytosol] + Calcium [cytosol] + H2O [cytosol] => ADP [cytosol] + H+ [cytosol] + Phosphate [cytosol] + Calcium [extracellular space] | several | 3.6.3, 3.6.3.8 | WP_077714091.1 | -
Cadmium transport out via ABC system | ATP [cytosol] + Cadmium [cytosol] + H2O [cytosol] => ADP [cytosol] + H+ [cytosol] + Phosphate [cytosol] + Cadmium [extracellular space] | several | 3.6.3.46 | WP_077714697.1 | -
Cadminum transport out via antiport | Cadmium [cytosol] + H+ [extracellular space] + Potassium [extracellular space] => H+ [cytosol] + Potassium [cytosol] + Cadmium [extracellular space] | several | - | WP_077714689.1 | -
Cytosine transport in via proton symport | Cytosine [extracellular space] + H+ [extracellular space] => Cytosine [cytosol] + H+ [cytosol] | several | - | - | -
Copper export via ATPase | ATP [cytosol] + Cu2+ [cytosol] + H2O [cytosol] => ADP [cytosol] + H+ [cytosol] + Phosphate [cytosol] + Cu2+ [extracellular space] | several | 3.6.3.4 | WP_077714195.1 | -
Cys Gly transport in via symport | Cys-Gly [extracellular space] + H+ [extracellular space] => Cys-Gly [cytosol] + H+ [cytosol] | several | - | - | -
D-alanine transport via proton symport | D-Alanine [extracellular space] + H+ [extracellular space] <=> D-Alanine [cytosol] + H+ [cytosol] | several | - | WP_077712812.1 | -
Dodecanoate transport via proton symport | Dodecanoate (n-C12:0) [periplasm] + H+ [periplasm] => Dodecanoate (n-C12:0) [cytosol] + H+ [cytosol] | several | - | - | -
D-serine transport via proton symport | H+ [extracellular space] + D-Serine [extracellular space] <=> H+ [cytosol] + D-Serine [cytosol] | several | - | WP_077712812.1 | -
Iron (II) transport via ABC system | ATP [cytosol] + H2O [cytosol] + Fe2+ [extracellular space] => ADP [cytosol] + Fe2+ [cytosol] + H+ [cytosol] + Phosphate [cytosol] | several | - | WP_077714989.1 | -
D galactose transport in via proton symport | D-Galactose [extracellular space] + H+ [extracellular space] => D-Galactose [cytosol] + H+ [cytosol] | several | - | WP_077713108.1 | -
Galactitol transport via PEP:Pyr PTS | Phosphoenolpyruvate [cytosol] + Galactitol [extracellular space] => Galactitol 1-phosphate [cytosol] + Pyruvate [cytosol] | several | - | - | -
D-glucuronate transport via proton symport, reversible | D-Glucuronate [extracellular space] + H+ [extracellular space] <=> D-Glucuronate [cytosol] + H+ [cytosol] | several | - | - | -
L-glutamate transport via ABC system | ATP [cytosol] + H2O [cytosol] + L-Glutamate [extracellular space] => ADP [cytosol] + L-Glutamate [cytosol] + H+ [cytosol] + Phosphate [cytosol] | several | 3.6.3.21 | WP_077713310.1 and WP_077713321.1 | -
Na+/glutamate symport | L-Glutamate [extracellular space] + Sodium [extracellular space] => L-Glutamate [cytosol] + Sodium [cytosol] | several | - | WP_077713360.1 | -
Glycerol transport via uniport (facilitated diffusion) | Glycerol [extracellular space] => Glycerol [cytosol] | several | - | WP_003540635.1 | -
Hexadecanoate transport via proton symport | H+ [periplasm] + Hexadecanoate (n-C16:0) [periplasm] => H+ [cytosol] + Hexadecanoate (n-C16:0) [cytosol] | several | - | - | -
Mercury transport | Hg2+ [extracellular space] <=> Hg2+ [cytosol] | several | - | WP_077712810.1 | -
L histidine reversible transport via proton symport | H+ [extracellular space] + L-Histidine [extracellular space] <=> H+ [cytosol] + L-Histidine [cytosol] | several | - | WP_077712629.1 | -
Indoleacetaldehyde transport  extracellular | Indole 3 acetaldehyde [cytosol] <=> Indole 3 acetaldehyde [extracellular space] | several | - | - | -
L-isoleucine transport via ABC system | ATP [cytosol] + H2O [cytosol] + L-Isoleucine [extracellular space] => ADP [cytosol] + H+ [cytosol] + L-Isoleucine [cytosol] + Phosphate [cytosol] | several | - | WP_077715239.1 and WP_077715240.1 and WP_077715241.1 and WP_077715242.1 and WP_077715243.1 | -
L isoleucine reversible transport via proton symport | H+ [extracellular space] + L-Isoleucine [extracellular space] <=> H+ [cytosol] + L-Isoleucine [cytosol] | several | - | WP_077714470.1 | -
L-leucine transport via ABC system | ATP [cytosol] + H2O [cytosol] + L-Leucine [extracellular space] => ADP [cytosol] + H+ [cytosol] + L-Leucine [cytosol] + Phosphate [cytosol] | several | - | WP_077715239.1 and WP_077715240.1 and WP_077715241.1 and WP_077715242.1 and WP_077715243.1 | -
L leucine reversible transport via proton symport | H+ [extracellular space] + L-Leucine [extracellular space] <=> H+ [cytosol] + L-Leucine [cytosol] | several | - | WP_077714470.1 | -
Malate HNa lactate antiporter | L-Lactate [cytosol] + Sodium [cytosol] + 2 H+ [extracellular space] + L-Malate [extracellular space] => 2 H+ [cytosol] + L-Malate [cytosol] + L-Lactate [extracellular space] + Sodium [extracellular space] | several | - | WP_077712687.1 | -
Maltotriose transport via ABC system | ATP [cytosol] + H2O [cytosol] + Maltotriose [extracellular space] => ADP [cytosol] + H+ [cytosol] + Maltotriose [cytosol] + Phosphate [cytosol] | several | 3.6.3 | - | -
L-methionine transport via ABC system | ATP [cytosol] + H2O [cytosol] + L-Methionine [extracellular space] => ADP [cytosol] + H+ [cytosol] + L-Methionine [cytosol] + Phosphate [cytosol] | several | - | WP_077715067.1 and WP_077715068.1 and WP_077715663.1 | -
Magnesium transport in/out via permease (no H+) | Magnesium [extracellular space] => Magnesium [cytosol] | several | - | WP_077714937.1 or WP_077715634.1 | -
Manganese transport via ABC system | ATP [cytosol] + H2O [cytosol] + Mn2+ [extracellular space] => ADP [cytosol] + H+ [cytosol] + Mn2+ [cytosol] + Phosphate [cytosol] | several | 3.6.3.35 | WP_077713684.1 and WP_077713686.1 | -
Methanesulfonate transport via ABC system | ATP [cytosol] + H2O [cytosol] + Methanesulfonate [extracellular space] => ADP [cytosol] + H+ [cytosol] + Methanesulfonate [cytosol] + Phosphate [cytosol] | several | - | WP_077713962.1 and WP_077713963.1 and WP_077715079.1 | -
Nickel transport via ABC system | ATP [cytosol] + H2O [cytosol] + Nickel [extracellular space] => ADP [cytosol] + H+ [cytosol] + Nickel [cytosol] + Phosphate [cytosol] | several | 3.6.3.24 | - | -
Nitrite transport in via proton symport, reversible | H+ [extracellular space] + Nitrite [extracellular space] <=> H+ [cytosol] + Nitrite [cytosol] | several | - | - | -
Octadecanoate transport via proton symport | H+ [periplasm] + Octadecanoate (n-C18:0) [periplasm] => H+ [cytosol] + Octadecanoate (n-C18:0) [cytosol] | several | - | - | -
Octadecenoate transport via proton symport | H+ [periplasm] + Octadecenoate (n-C18:1) [periplasm] => H+ [cytosol] + Octadecenoate (n-C18:1) [cytosol] | several | - | - | -
PACt2r | H+ [extracellular space] + Phenylacetic acid [extracellular space] <=> H+ [cytosol] + Phenylacetic acid [cytosol] | several | - | - | -
Phosphate transport via ABC system | ATP [cytosol] + H2O [cytosol] + Phosphate [extracellular space] => ADP [cytosol] + H+ [cytosol] + 2 Phosphate [cytosol] | several | 3.6.3.27 | WP_077713291.1 or WP_077713830.1 or (WP_077713291.1 and WP_077714554.1 and WP_077714555.1 and WP_077714556.1) | -
Phosphate transport in/out via three Na+ symporter | 3 Sodium [extracellular space] + Phosphate [extracellular space] => 3 Sodium [cytosol] + Phosphate [cytosol] | several | - | WP_077715133.1 | -
Raffinose transport in via proton symport | H+ [extracellular space] + Raffinose [extracellular space] => H+ [cytosol] + Raffinose [cytosol] | several | - | - | -
Sulfate transport in via proton symport | H+ [extracellular space] + Sulfate [extracellular space] => H+ [cytosol] + Sulfate [cytosol] | several | - | WP_077713164.1 or WP_077714441.1 | -
Sucrose transport via PEP:Pyr PTS | Phosphoenolpyruvate [cytosol] + Sucrose [extracellular space] => Pyruvate [cytosol] + Sucrose 6-phosphate [cytosol] | several | - | - | -
Thymine transport inout via proton symport | H+ [extracellular space] + Thymine [extracellular space] <=> H+ [cytosol] + Thymine [cytosol] | several | - | - | -
Tetradecanoate transport via proton symport | H+ [periplasm] + Tetradecanoate (n-C14:0) [periplasm] => H+ [cytosol] + Tetradecanoate (n-C14:0) [cytosol] | several | - | - | -
Uracil transport in via proton symport | H+ [extracellular space] + Uracil [extracellular space] => H+ [cytosol] + Uracil [cytosol] | several | - | WP_077713699.1 | -
Urate permease | H+ [extracellular space] + Urate [extracellular space] <=> H+ [cytosol] + Urate [cytosol] | several | - | WP_077713645.1 | -
L-valine transport via ABC system | ATP [cytosol] + H2O [cytosol] + L-Valine [extracellular space] => ADP [cytosol] + H+ [cytosol] + Phosphate [cytosol] + L-Valine [cytosol] | several | - | WP_077715239.1 and WP_077715240.1 and WP_077715241.1 and WP_077715242.1 and WP_077715243.1 | -
L valine reversible transport via proton symport | H+ [extracellular space] + L-Valine [extracellular space] <=> H+ [cytosol] + L-Valine [cytosol] | several | - | WP_077714470.1 | -
Cobalt transport via ABC system | ATP [cytosol] + H2O [cytosol] + Co2+ [extracellular space] => ADP [cytosol] + Co2+ [cytosol] + H+ [cytosol] + Phosphate [cytosol] | several | - | (WP_077712952.1 and WP_077712953.1 and WP_077712954.1) or (WP_077714262.1 and WP_077714263.1 and WP_077714264.1) | -
Cobalt (Co+2) transport via diffusion (extracellular to cytoplasm) | Co2+ [cytosol] <=> Co2+ [extracellular space] | several | - | WP_077715634.1 | -
D-ribose transport via ABC system | ATP [cytosol] + H2O [cytosol] + D-Ribose [extracellular space] => ADP [cytosol] + H+ [cytosol] + Phosphate [cytosol] + D-Ribose [cytosol] | several | 3.6.3.17 | WP_077714979.1 and WP_077714980.1 and WP_077714981.1 and WP_077715656.1 | -
D ribose transport out via ABC system | ATP [cytosol] + H2O [cytosol] + D-Ribose [cytosol] => ADP [cytosol] + H+ [cytosol] + Phosphate [cytosol] + D-Ribose [extracellular space] | several | - | WP_077714979.1 and WP_077714980.1 and WP_077714981.1 and WP_077715656.1 | -
Zinc transport out via antiport | Zinc [cytosol] + H+ [extracellular space] + Potassium [extracellular space] => H+ [cytosol] + Potassium [cytosol] + Zinc [extracellular space] | several | - | WP_077714689.1 | -
Zinc transport via ABC system | ATP [cytosol] + H2O [cytosol] + Zinc [extracellular space] => ADP [cytosol] + H+ [cytosol] + Phosphate [cytosol] + Zinc [cytosol] | several | 3.6.3.5 | WP_077713684.1 and WP_077713686.1 | -

Genes: WP_077715239.1, WP_077715240.1, WP_077715241.1, WP_077715242.1, WP_077715243.1, WP_077713108.1, WP_077714091.1, WP_077714697.1, WP_077714689.1, WP_077712952.1, WP_077712953.1, WP_077712954.1, WP_077714262.1, WP_077714263.1, WP_077714264.1, WP_077715634.1, WP_077714195.1, WP_077712812.1, WP_077714989.1, WP_077713310.1, WP_077713321.1, WP_077713360.1, WP_003540635.1, WP_077712810.1, WP_077712629.1, WP_077714470.1, WP_077712687.1, WP_077715067.1, WP_077715068.1, WP_077715663.1, WP_077714937.1, WP_077713684.1, WP_077713686.1, WP_077713962.1, WP_077713963.1, WP_077715079.1, WP_077713291.1, WP_077713830.1, WP_077714554.1, WP_077714555.1, WP_077714556.1, WP_077715133.1, WP_077714979.1, WP_077714980.1, WP_077714981.1, WP_077715656.1, WP_077713164.1, WP_077714441.1, WP_077713699.1, WP_077713645.1